Selenocompound metabolism - Streptomyces cyanogenus
KEGG pathway scyg00450
Organism: Streptomyces cyanogenus (Prokaryotes > Bacteria > Actinomycetota > Streptomyces)
Genes are placed on KEGG's reference pathway by orthology. The organism may not use every step.
Class: Metabolism > Metabolism of other amino acids

## Reactions
L-Selenocysteine => L-Alanine + Hydrogen selenide. L-Selenocysteine + Reduced acceptor <=> Hydrogen selenide + L-Alanine + Acceptor (R03599, EC 4.4.1.16). Catalysed by cysteine desulfurase / selenocysteine lyase: csd1 (S1361_10530).
Hydrogen selenide => Selenophosphoric acid. ATP + Hydrogen selenide + H2O <=> AMP + Selenophosphoric acid + Orthophosphate (R03595, EC 2.7.9.3). Catalysed by selenide, water dikinase: selD (S1361_02575).
L-Seryl-tRNA(Sec) + Selenophosphoric acid => L-Selenocysteinyl-tRNA(Sec). L-Seryl-tRNA(Sec) + Selenophosphoric acid <=> L-Selenocysteinyl-tRNA(Sec) + Orthophosphate (R08219, EC 2.9.1.1). Catalysed by L-seryl-tRNA(Ser) seleniumtransferase: selA (S1361_02635).
Selenate => Adenylyl selenate. ATP + Selenate <=> Diphosphate + Adenylyl selenate (R04929, EC 2.7.7.4). Catalysed by sulfate adenylyltransferase subunit 1: cysNC (S1361_30625); sulfate adenylyltransferase subunit 2: cysD (S1361_30630).
Se-Methyl-L-selenocysteine => Methaneselenol. Se-Methyl-L-selenocysteine + H2O <=> Pyruvate + Ammonia + Methaneselenol (R09366, EC 4.4.1.1). Catalysed by cystathionine gamma-lyase: mdeA2 (S1361_19880).
L-Selenocysteine => L-Selenocystathionine. O-Phosphorylhomoserine + L-Selenocysteine <=> L-Selenocystathionine + Orthophosphate (R04944, EC 2.5.1.48). Catalysed by cystathionine gamma-synthase: metB2 (S1361_24680).
Selenohomocysteine => L-Selenomethionine. Selenohomocysteine + 5-Methyltetrahydropteroyltri-L-glutamate <=> L-Selenomethionine + Tetrahydropteroyltri-L-glutamate (R09365, EC 2.1.1.13). Catalysed by 5-methyltetrahydrofolate--homocysteine methyltransferase: metH (S1361_09135).
L-Selenomethionine => Methaneselenol. L-Selenomethionine + H2O <=> Methaneselenol + Ammonia + 2-Oxobutanoate (R04770, EC 4.4.1.1, 4.4.1.11). Catalysed by cystathionine gamma-lyase: mdeA2; methionine-gamma-lyase: mdeA1 (S1361_07055).
L-Selenomethionine => Selenomethionyl-tRNA(Met). ATP + L-Selenomethionine + tRNA(Met) <=> AMP + Diphosphate + Selenomethionyl-tRNA(Met) (R04773, EC 6.1.1.10). Catalysed by methionyl-tRNA synthetase: metG (S1361_20765).
L-Selenocysteine => L-Selenocystathionine. O-Succinyl-L-homoserine + L-Selenocysteine <=> L-Selenocystathionine + Succinate (R04946, EC 2.5.1.48). Catalysed by cystathionine gamma-synthase: metB2.
Selenite => Hydrogen selenide. Hydrogen selenide + 3 NADP+ + 3 H2O <=> Selenite + 3 NADPH + 5 H+ (R03596, EC 1.8.1.9). Catalysed by thioredoxin reductase (NADPH): trxB1 (S1361_03110), trxB2 (S1361_20025).
Methylselenic acid => Methaneselenol. 2 NADPH + 2 H+ + Methylselenic acid <=> 2 NADP+ + 2 H2O + Methaneselenol (R09372, EC 1.8.1.9). Catalysed by thioredoxin reductase (NADPH): trxB1, trxB2.
